# Protein export - Sphingomonas hankookensis
KEGG pathway shan03060
Organism: Sphingomonas hankookensis (Prokaryotes > Bacteria > Alphaproteobacteria > Sphingomonas)
The steps and any description are KEGG's general ones. This genome's genes are matched to them by orthology.
Class: Genetic Information Processing > Folding, sorting and degradation

The protein export is the active transport of proteins from the cytoplasm to the exterior of the cell, or to the periplasmic compartment in Gram-negative bacteria. The sec dependent pathway is the general protein export system that transports newly synthesized proteins into or across the cell membrane. The translocation channel is formed from a conserved trimeric membrane protein complex, called the Sec61/SecY complex. The twin-arginine translocation (Tat) pathway is another protein transport system that transports folded proteins in bacteria, archaea, and chloroplasts. Many Tat systems comprise three functionally different membrane proteins, TatA, TatB, and TatC, but TatA and TatE seem to have overlapping functions, with TatA having by far the more important role.

Genes:
  secY (PPZ50_07355): preprotein translocase subunit SecY [K03076]
  secE (PPZ50_14800): preprotein translocase subunit SecE [K03073]
  secG (PPZ50_12265): preprotein translocase subunit SecG [K03075]
  secD (PPZ50_14160): protein translocase subunit SecD [K03072]
  secF (PPZ50_14155): protein translocase subunit SecF [K03074]
  yajC (PPZ50_14165): preprotein translocase subunit YajC [K03210]
  yidC (PPZ50_12925): membrane protein insertase YidC [K03217]
  secA (PPZ50_13585): preprotein translocase subunit SecA [K03070; EC 7.4.2.8]
  secB (PPZ50_16710): protein-export chaperone SecB [K03071]
  ffh (PPZ50_11985): signal recognition particle protein [K03106; EC 3.6.5.4]
  ffs (PPZ50_12605): signal recognition particle sRNA small type [K01983]
  ftsY (PPZ50_12005): signal recognition particle-docking protein FtsY [K03110]
  PPZ50_08870: twin-arginine translocase TatA/TatE family subunit [K03116]
  tatC (PPZ50_08880): twin-arginine translocase subunit TatC [K03118]
  lepB (PPZ50_08075): signal peptidase I [K03100; EC 3.4.21.89]
